Lipid metabolism > lipid degradation > triacylglycerol lipase activities > diacyl-/triacylglycerol lipase activities > lipase (OBL)
Cenchrus purpureus, MapMan bin assignment (PLAZA 5.0)

Identifier: 5.7.1.2.3
Parent bin: Lipid metabolism > lipid degradation > triacylglycerol lipase activities > diacyl-/triacylglycerol lipase activities

Genes assigned to this bin (7):
- GWHGAORA025402
- GWHGAORA016308
- GWHGAORA063442
- GWHGAORA060858
- GWHGAORA020989
- GWHGAORA053145
- GWHGAORA016898
